# Tp4g27690 targets

Organism: Thellungiella parvula
Source: PlantRegMap
Method: promoter scan with the factor's binding motif, no further support

Genes with the motif in their promoter (390):
Tp7g31950, Tp5g14280, Tp7g36790, Tp7g36150, Tp2g24470, Tp6g27080, Tp6g12340, Tp6g35530, Tp4g25610, Tp5g04210, Tp2g15670, Tp4g13140, Tp3g11610, Tp5g06330, Tp3g18290, Tp3g32850, Tp7g30460, Tp5g29360, Tp2g19260, Tp7g31860, Tp6g00230, Tp1g14070, Tp5g10410, Tp1g25150, Tp5g03070,
Tp3g33790, Tp4g20170, Tp2g23090, Tp5g25850, Tp6g38140, Tp6g02050, Tp2g21750, Tp7g31360, Tp5g08500, Tp6g32710, Tp2g05390, Tp6g09020, Tp6g40440, Tp1g14860, Tp5g05070, Tp3g16140, Tp1g14130, Tp6g30850, Tp3g19420, Tp3g09650, Tp2g23130, Tp6g38770, Tp3g10960, Tp6g02210, Tp2g13070,
Tp3g08640, Tp4g06300, Tp3g33900, Tp2g27640, Tp6g39720, Tp7g00240, Tp1g40590, Tp1g02630, Tp2g14820, Tp1g18740, Tp1g22610, Tp5g30510, Tp1g41750, Tp5g34520, Tp6g35240, Tp1g03890, Tp4g14650, Tp5g23060, Tp2g05030, Tp6g33900, Tp3g04390, Tp4g20460, Tp6g15430, Tp5g12680, Tp6g21300,
Tp2g12480, Tp5g09410, Tp6g13840, Tp6g23210, Tp5g04130, Tp1g28430, Tp4g02750, Tp1g17860, Tp3g16250, Tp2g26380, Tp3g30460, Tp4g17900, Tp4g03260, Tp2g22640, Tp1g38050, Tp7g21920, Tp7g32590, Tp1g25270, Tp3g20260, Tp7g15070, Tp2g05470, Tp4g28440, Tp5g14430, Tp1g21740, Tp4g17860,
Tp6g15050, Tp5g21330, Tp6g21100, Tp7g32950, Tp6g36850, Tp1g14470, Tp3g11000, Tp6g04040, Tp3g09600, Tp2g08630, Tp4g28360, Tp1g07440, Tp4g14600, Tp2g15240, Tp6g32030, Tp5g21750, Tp5g31700, Tp5g08600, Tp1g28400, Tp2g22650, Tp2g27290, Tp5g14420, Tp7g17760, Tp6g12320, Tp4g24130,
Tp1g10670, Tp3g05430, Tp1g17550, Tp1g12320, Tp2g05830, Tp6g30520, Tp6g39350, Tp2g29100, Tp5g07540, Tp6g05570, Tp6g05700, Tp4g05700, Tp2g02920, Tp5g07040, Tp3g10080, Tp5g33700, Tp3g14220, Tp2g30760, Tp5g20750, Tp1g13250, Tp1g19000, Tp2g20150, Tp6g14710, Tp2g03440, Tp5g01690,
Tp3g28540, Tp4g11050, Tp3g16550, Tp1g19320, Tp4g23590, Tp1g29490, Tp7g23310, Tp6g08470, Tp4g04460, Tp5g07630, Tp2g15960, Tp1g21350, Tp6g39120, Tp6g33350, Tp1g04510, Tp7g19520, Tp5g18550, Tp5g25300, Tp3g16180, Tp3g29160, Tp6g25830, Tp6g11560, Tp5g34350, Tp4g22100, Tp2g12650,
Tp7g21380, Tp6g27780, Tp5g06840, Tp7g32910, Tp1g06630, Tp2g26680, Tp2g14170, Tp3g11130, Tp5g22440, Tp6g00580, Tp7g31190, Tp5g03810, Tp4g01410, Tp6g26290, Tp7g34120, Tp6g08070, Tp1g39500, Tp1g07540, Tp6g36350, Tp3g11500, Tp3g31790, Tp2g28900, Tp5g01880, Tp2g17200, Tp2g15270,
Tp2g23590, Tp7g32990, Tp1g08480, Tp2g12540, Tp4g28450, Tp4g22610, Tp2g25690, Tp6g18770, Tp7g30650, Tp2g22840, Tp1g16580, Tp7g02760, Tp1g28070, Tp4g25740, Tp7g31350, Tp6g34310, Tp1g04850, Tp6g31170, Tp1g06280, Tp5g02900, Tp7g28510, Tp4g27680, Tp2g25430, Tp5g30760, Tp7g00230,
Tp4g05810, Tp6g07260, Tp6g39290, Tp2g20710, Tp7g18190, Tp6g40160, Tp3g05280, Tp1g09960, Tp3g09110, Tp6g04080, Tp3g18320, Tp6g18900, Tp6g36730, Tp1g26240, Tp5g20840, Tp1g13780, Tp3g20050, Tp1g23950, Tp4g25140, Tp5g30140, Tp4g28200, Tp6g32810, Tp2g10340, Tp7g21330, Tp1g13350,
Tp7g23110, Tp3g14890, Tp4g13150, Tp7g31070, Tp6g32670, Tp1g35620, Tp1g16010, Tp5g00390, Tp6g20250, Tp1g18100, Tp4g12020, Tp1g29900, Tp7g16120, Tp6g13050, Tp2g23140, Tp3g11550, Tp2g28080, Tp6g05800, Tp1g03490, Tp1g25550, Tp5g22320, Tp6g02150, Tp1g25880, Tp4g29450, Tp4g14850,
Tp3g18680, Tp5g27800, Tp2g21230, Tp7g31740, Tp4g25260, Tp2g05130, Tp1g04870, Tp1g15710, Tp3g01910, Tp1g19470, Tp1g23740, Tp5g21800, Tp2g12530, Tp1g12890, Tp2g05010, Tp6g01890, Tp5g33690, Tp5g10120, Tp3g02690, Tp6g24960, Tp2g07930, Tp1g11880, Tp1g34740, Tp3g03880, Tp1g18320,
Tp1g08140, Tp4g05960, Tp1g22600, Tp5g24050, Tp7g10870, Tp1g03390, Tp5g03320, Tp4g01390, Tp1g11500, Tp3g15150, Tp3g18280, Tp2g14090, Tp6g13550, Tp1g11440, Tp3g05820, Tp6g34970, Tp6g35210, Tp1g34540, Tp7g30600, Tp1g02780, Tp5g24900, Tp1g17490, Tp7g23980, Tp5g01870, Tp6g16550,
Tp5g04670, Tp6g18920, Tp5g33100, Tp5g29550, Tp6g37250, Tp3g04690, Tp3g11140, Tp4g07000, Tp6g40910, Tp4g05560, Tp3g05460, Tp5g06190, Tp3g24040, Tp6g25230, Tp3g08550, Tp6g28700, Tp1g28740, Tp2g14390, Tp2g14710, Tp1g03220, Tp6g25780, Tp7g33500, Tp2g07390, Tp2g29870, Tp5g21500,
Tp6g02520, Tp4g08170, Tp3g31970, Tp6g19010, Tp4g23610, Tp1g37190, Tp6g20810, Tp1g02290, Tp7g36310, Tp3g12490, Tp7g24260, Tp6g24710, Tp3g15620, Tp3g20400, Tp1g16520, Tp6g37590, Tp1g17960, Tp2g03760, Tp1g27470, Tp3g21950, Tp3g30170, Tp5g29700, Tp5g08400, Tp5g25680, Tp6g22960,
Tp2g10570, Tp4g03250, Tp6g41210, Tp3g10490, Tp5g35230, Tp3g02110, Tp6g30770, Tp6g38490, Tp3g10550, Tp1g38270, Tp5g08050, Tp2g11510, Tp7g15390, Tp2g14240, Tp6g15930
